# Protein modification > acetylation > NatC N-terminal acetylase complex > catalytic component NAA30

Organism: Citrus clementina
Source: MapMan bin assignment (PLAZA 5.0)

Genes assigned to this bin (1):
- LOC18051938 (N-alpha-acetyltransferase MAK3)

Identifier: 18.2.3.1
Parent bin: Protein modification > acetylation > NatC N-terminal acetylase complex
